Peptide metabolism in Escherichia coli MS 79 10
Subsystem of AGORA2 Escherichia coli MS 79 10, a genome-scale metabolic model of Escherichia coli MS 79 10, version 2.01. It holds 18 reactions and 9 genes.

reaction | equation | compartment | EC | gene rule | PMID
Hydrolysis of L-alanyl-L-aspartate | L-alanyl-L-aspartate + H2O <=> L-alanine + L-aspartate | cytosol | 3.4.11.23 | HMPREF9349_RS08295 or HMPREF9349_RS05790 or HMPREF9349_RS08635 or HMPREF9349_RS01680 or HMPREF9349_RS02550 or (HMPREF9349_RS02670 or HMPREF9349_RS06575) or HMPREF9349_RS18655 or (HMPREF9349_RS06575 or HMPREF9349_RS04535 or HMPREF9349_RS02670) | -
Hydrolysis of L-alanyl-L-glutamine | L-alanyl-L-glutamine + H2O <=> L-alanine + L-glutamine | cytosol | 3.4.11.23 | HMPREF9349_RS08295 or HMPREF9349_RS05790 or HMPREF9349_RS08635 or HMPREF9349_RS01680 or HMPREF9349_RS02550 or (HMPREF9349_RS02670 or HMPREF9349_RS06575) or HMPREF9349_RS18655 or (HMPREF9349_RS02670 or HMPREF9349_RS06575 or HMPREF9349_RS04535) | -
Hydrolysis of L-alanyl-L-glutamate | L-alanyl-L-glutamate + H2O <=> L-alanine + L-glutamate | cytosol | 3.4.11.23 | HMPREF9349_RS08295 or HMPREF9349_RS05790 or HMPREF9349_RS08635 or HMPREF9349_RS01680 or HMPREF9349_RS02550 or (HMPREF9349_RS06575 or HMPREF9349_RS02670) or HMPREF9349_RS18655 or (HMPREF9349_RS02670 or HMPREF9349_RS04535 or HMPREF9349_RS06575) | -
Hydrolysis of L-alanylglycine | L-alanylglycine + H2O <=> L-alanine + Glycine | cytosol | 3.4.11.23 | HMPREF9349_RS08295 or HMPREF9349_RS05790 or HMPREF9349_RS08635 or HMPREF9349_RS01680 or HMPREF9349_RS02550 or (HMPREF9349_RS06575 or HMPREF9349_RS02670) or HMPREF9349_RS18655 or (HMPREF9349_RS02670 or HMPREF9349_RS04535 or HMPREF9349_RS06575) | -
Hydrolysis of L-alanyl-L-histidine | L-alanyl-L-histidine + H2O <=> L-alanine + L-histidine | cytosol | 3.4.11.23 | HMPREF9349_RS08295 or HMPREF9349_RS05790 or HMPREF9349_RS08635 or HMPREF9349_RS01680 or HMPREF9349_RS02550 or (HMPREF9349_RS06575 or HMPREF9349_RS02670) or HMPREF9349_RS18655 or (HMPREF9349_RS04535 or HMPREF9349_RS06575 or HMPREF9349_RS02670) | -
Hydrolysis of L-alanyl-L-leucine | L-alanyl-L-leucine + H2O <=> L-alanine + L-leucine | cytosol | 3.4.11.23 | HMPREF9349_RS08295 or HMPREF9349_RS05790 or HMPREF9349_RS08635 or HMPREF9349_RS01680 or HMPREF9349_RS02550 or (HMPREF9349_RS02670 or HMPREF9349_RS06575) or HMPREF9349_RS18655 or (HMPREF9349_RS02670 or HMPREF9349_RS04535 or HMPREF9349_RS06575) | -
Hydrolysis of L-alanyl-L-threonine | L-alanyl-L-threonine + H2O <=> L-alanine + L-threonine | cytosol | 3.4.11.23 | HMPREF9349_RS08295 or HMPREF9349_RS05790 or HMPREF9349_RS08635 or HMPREF9349_RS01680 or HMPREF9349_RS02550 or (HMPREF9349_RS02670 or HMPREF9349_RS06575) or HMPREF9349_RS18655 or (HMPREF9349_RS06575 or HMPREF9349_RS04535 or HMPREF9349_RS02670) | -
Hydrolysis of L-methionyl-L-alanine | H2O + L-methionyl-L-alanine <=> L-alanine + L-methionine | cytosol | 3.4.11.23 | HMPREF9349_RS08295 or HMPREF9349_RS05790 or HMPREF9349_RS08635 or HMPREF9349_RS01680 or HMPREF9349_RS02550 or (HMPREF9349_RS06575 or HMPREF9349_RS02670) or HMPREF9349_RS18655 or (HMPREF9349_RS06575 or HMPREF9349_RS04535 or HMPREF9349_RS02670) | -
Hydrolysis of Glycyl-L-methionine | Glycyl-L-methionine + H2O <=> Glycine + L-methionine | cytosol | 3.4.11.23 | HMPREF9349_RS08295 or HMPREF9349_RS05790 or HMPREF9349_RS08635 or HMPREF9349_RS01680 or HMPREF9349_RS02550 or (HMPREF9349_RS02670 or HMPREF9349_RS06575) or HMPREF9349_RS18655 or (HMPREF9349_RS04535 or HMPREF9349_RS06575 or HMPREF9349_RS02670) | -
Hydrolysis of Glycyl-L-asparagine | Glycyl-L-asparagine + H2O <=> L-asparagine + Glycine | cytosol | 3.4.11.23 | HMPREF9349_RS08295 or HMPREF9349_RS05790 or HMPREF9349_RS08635 or HMPREF9349_RS01680 or HMPREF9349_RS02550 or (HMPREF9349_RS06575 or HMPREF9349_RS02670) or HMPREF9349_RS18655 or (HMPREF9349_RS06575 or HMPREF9349_RS04535 or HMPREF9349_RS02670) | -
Hydrolysis of Glycyl-L-aspartate | Glycyl-L-aspartate + H2O <=> L-aspartate + Glycine | cytosol | 3.4.11.23 | HMPREF9349_RS08295 or HMPREF9349_RS05790 or HMPREF9349_RS08635 or HMPREF9349_RS01680 or HMPREF9349_RS02550 or (HMPREF9349_RS02670 or HMPREF9349_RS06575) or HMPREF9349_RS18655 or (HMPREF9349_RS02670 or HMPREF9349_RS06575 or HMPREF9349_RS04535) | -
Hydrolysis of Glycyl-L-glutamine | Glycyl-L-glutamine + H2O <=> L-glutamine + Glycine | cytosol | 3.4.11.23 | HMPREF9349_RS08295 or HMPREF9349_RS05790 or HMPREF9349_RS08635 or HMPREF9349_RS01680 or HMPREF9349_RS02550 or (HMPREF9349_RS06575 or HMPREF9349_RS02670) or HMPREF9349_RS18655 or (HMPREF9349_RS02670 or HMPREF9349_RS06575 or HMPREF9349_RS04535) | -
Hydrolysis of Glycyl-L-glutamate | Glycyl-L-glutamate + H2O <=> L-glutamate + Glycine | cytosol | 3.4.11.23 | HMPREF9349_RS08295 or HMPREF9349_RS05790 or HMPREF9349_RS08635 or HMPREF9349_RS01680 or HMPREF9349_RS02550 or (HMPREF9349_RS02670 or HMPREF9349_RS06575) or HMPREF9349_RS18655 or (HMPREF9349_RS02670 or HMPREF9349_RS06575 or HMPREF9349_RS04535) | -
Hydrolysis of Glycylleucine | Glycylleucine + H2O <=> Glycine + L-leucine | cytosol | 3.4.11.2 | HMPREF9349_RS08295 or HMPREF9349_RS05790 or HMPREF9349_RS08635 or HMPREF9349_RS01680 or HMPREF9349_RS02550 or (HMPREF9349_RS06575 or HMPREF9349_RS02670) or HMPREF9349_RS18655 or (HMPREF9349_RS04535 or HMPREF9349_RS06575 or HMPREF9349_RS02670) | -
Hydrolysis of Glycylphenylalanine | Glycylphenylalanine + H2O <=> Glycine + L-phenylalanine | cytosol | 3.4.11.2 | HMPREF9349_RS08295 or HMPREF9349_RS05790 or HMPREF9349_RS08635 or HMPREF9349_RS01680 or HMPREF9349_RS02550 or (HMPREF9349_RS06575 or HMPREF9349_RS02670) or HMPREF9349_RS18655 or (HMPREF9349_RS02670 or HMPREF9349_RS06575 or HMPREF9349_RS04535) | -
Hydrolysis of Prolylglycine | Glycylproline + H2O <=> Glycine + L-proline | cytosol | 3.4.13.18 | HMPREF9349_RS08295 or HMPREF9349_RS05790 or HMPREF9349_RS08635 or HMPREF9349_RS01680 or HMPREF9349_RS02550 or (HMPREF9349_RS06575 or HMPREF9349_RS02670) or HMPREF9349_RS18655 or (HMPREF9349_RS02670 or HMPREF9349_RS04535 or HMPREF9349_RS06575) | -
Hydrolysis of Glycyl-L-tyrosine | Glycyl-L-tyrosine + H2O <=> Glycine + L-tyrosine | cytosol | 3.4.11.23 | HMPREF9349_RS08295 or HMPREF9349_RS05790 or HMPREF9349_RS08635 or HMPREF9349_RS01680 or HMPREF9349_RS02550 or (HMPREF9349_RS06575 or HMPREF9349_RS02670) or HMPREF9349_RS18655 or (HMPREF9349_RS02670 or HMPREF9349_RS04535 or HMPREF9349_RS06575) | -
Gly-Cys aminopeptidase | Gly-Cys + H2O => L-cysteine + Glycine | cytosol | - | HMPREF9349_RS08295 or HMPREF9349_RS05790 or HMPREF9349_RS08635 or HMPREF9349_RS01680 or HMPREF9349_RS02550 or (HMPREF9349_RS06575 or HMPREF9349_RS02670) or HMPREF9349_RS18655 or (HMPREF9349_RS04535 or HMPREF9349_RS06575 or HMPREF9349_RS02670) | -